Organism: Chryseobacterium elymi. Proteins placed by automatic annotation (unreviewed entries).

Sub-pathway: 2-hydroxy-3-oxobutyl phosphate from D-ribulose 5-phosphate
Step 1 of 1: 3,4-dihydroxy-2-butanone-4-phosphate synthase (EC 4.1.99.12). Genes: ribB (DRF60_14615, A0A3D9DDM5), ribB (DRF60_12330, A0A3D9DGU0)
  D-ribulose 5-phosphate = (2S)-2-hydroxy-3-oxobutyl phosphate + formate + H(+) [RHEA:18457]

Sub-pathway: 5-amino-6-(D-ribitylamino)uracil from GTP
Step 1 of 4: GTP cyclohydrolase II (EC 3.5.4.25). Genes: ribA (DRF60_10125, A0A3D9DJJ8)
  GTP + 4 H2O = 2,5-diamino-6-hydroxy-4-(5-phosphoribosylamino)-pyrimidine + formate + 2 phosphate + 3 H(+) [RHEA:23704]
Step 2 of 4: diaminohydroxyphosphoribosylaminopyrimidine deaminase (EC 3.5.4.26); 5-amino-6-(5-phosphoribosylamino)uracil reductase (EC 1.1.1.193). Genes: ribD (DRF60_14955, A0A3D9DCX8)
  2,5-diamino-6-hydroxy-4-(5-phosphoribosylamino)-pyrimidine + H2O + H(+) = 5-amino-6-(5-phospho-D-ribosylamino)uracil + NH4(+) [RHEA:21868]
  5-amino-6-(5-phospho-D-ribitylamino)uracil + NADP(+) = 5-amino-6-(5-phospho-D-ribosylamino)uracil + NADPH + H(+) [RHEA:17845]

Sub-pathway: riboflavin from 2-hydroxy-3-oxobutyl phosphate and 5-amino-6-(D-ribitylamino)uracil
Step 1 of 2: 6,7-dimethyl-8-ribityllumazine synthase (EC 2.5.1.78). Genes: ribH (DRF60_01335, A0A3D9DQT6)
  (2S)-2-hydroxy-3-oxobutyl phosphate + 5-amino-6-(D-ribitylamino)uracil = 6,7-dimethyl-8-(1-D-ribityl)lumazine + phosphate + 2 H2O + H(+) [RHEA:26152]

Pathway: riboflavin biosynthesis (cofactor biosynthesis) in Chryseobacterium elymi.
